Riboflavin biosynthesis in Flavobacterium johnsoniae

Class: Cofactor biosynthesis. Proteins placed by automatic annotation (unreviewed entries).

Sub-pathway: 2-hydroxy-3-oxobutyl phosphate from D-ribulose 5-phosphate
Step 1 of 1: 3,4-dihydroxy-2-butanone-4-phosphate synthase (EC 4.1.99.12). Genes: ribB (BKM63_19645, A0A1J7BNK8), ribB (BKM63_11625, A0A1J7BRH0)
  D-ribulose 5-phosphate = (2S)-2-hydroxy-3-oxobutyl phosphate + formate + H(+) [RHEA:18457]

Sub-pathway: 5-amino-6-(D-ribitylamino)uracil from GTP
Step 2 of 4: diaminohydroxyphosphoribosylaminopyrimidine deaminase (EC 3.5.4.26); 5-amino-6-(5-phosphoribosylamino)uracil reductase (EC 1.1.1.193). Genes: BKM63_01350 (A0A1J7BZ18)
  2,5-diamino-6-hydroxy-4-(5-phosphoribosylamino)-pyrimidine + H2O + H(+) = 5-amino-6-(5-phospho-D-ribosylamino)uracil + NH4(+) [RHEA:21868]
  5-amino-6-(5-phospho-D-ribitylamino)uracil + NADP(+) = 5-amino-6-(5-phospho-D-ribosylamino)uracil + NADPH + H(+) [RHEA:17845]

Sub-pathway: riboflavin from 2-hydroxy-3-oxobutyl phosphate and 5-amino-6-(D-ribitylamino)uracil
Step 1 of 2: 6,7-dimethyl-8-ribityllumazine synthase (EC 2.5.1.78). Genes: ribH (BKM63_02450, A0A1J7BWR2)
  (2S)-2-hydroxy-3-oxobutyl phosphate + 5-amino-6-(D-ribitylamino)uracil = 6,7-dimethyl-8-(1-D-ribityl)lumazine + phosphate + 2 H2O + H(+) [RHEA:26152]
